Organism: Brachypodium distachyon
Source: BrachypodiumCyc table of 20230103 (computationally predicted pathway/genome database)

Steps:
1. (R)-4'-phosphopantothenate + L-cysteine + CTP => (R)-4'-phosphopantothenoyl-L-cysteine + diphosphate + CMP + H+ (EC 6.3.2.5)
   enzyme: phosphopantothenoylcysteine synthetase, encoded by Bradi1g46935, Bradi3g15607, Bradi3g46720
2. H+ + (R)-4'-phosphopantothenoyl-L-cysteine => 4'-phosphopantetheine + CO2 (EC 4.1.1.36)
   enzyme: 4'-phosphopantothenoylcysteine decarboxylase, encoded by Bradi1g46530
3. H+ + 4'-phosphopantetheine + ATP => 3'-dephospho-CoA + diphosphate (EC 2.7.7.3)
   enzyme: pantetheine-phosphate adenylyltransferase, encoded by Bradi1g55520, Bradi3g03061
4. 3'-dephospho-CoA + ATP => coenzyme A + ADP + H+ (EC 2.7.1.24)
   enzyme: dephospho-CoA kinase, encoded by Bradi1g22630, Bradi2g12800, Bradi3g06370

Genes (9): Bradi1g46935, Bradi3g15607, Bradi3g46720, Bradi1g46530, Bradi1g55520, Bradi3g03061, Bradi1g22630, Bradi2g12800, Bradi3g06370

This is the pathway coenzyme A biosynthesis I (bacteria)

Identifier: COA-PWY
Synonyms: CoA biosynthesis
Pathway class: Coenzyme A Biosynthesis
Linked pathways: (R)-4'-phosphopantothenate -> phosphopantothenate biosynthesis I; 3'-dephospho-CoA -> citrate lyase activation
Evidence in the reference record: experimental

Summary (from the reference record of this pathway):
General background: Coenzyme A (CoA) is a cofactor of ubiquitous occurrence in plants, bacteria and animals needed in a large number of enzymatic reactions central to intermediary metabolism, including the oxidation of fatty acids, carbohydrates, and amino acids. Coenzyme A is the common acyl carrier in prokaryotic and eukaryotic cells required for a multitude of reactions for both biosynthetic and degradative pathways amongst others forming derivatives that are key intermediates in energy metabolism [PMID 16415216]. The biosynthesis of CoA is of equal importance with regard to its recognition as a target for antibacterial drug discovery and to the association of human neurodegenerative disorder with mutations in pantothenate kinase [PMID 15893380]. About the pathway: The biosynthesis of CoA is carried out from pantothenate in five enzymatic steps. All of the enzymes involved have been recently identified in Arabidopsis thaliana and the metabolic sequence confirmed in vitro by combining the recombinant enzymes [PMID 12860978]. Pantothenate kinase, the enzyme catalyzing the first step, phosphorylates 4'-phosphopantothenate to 4'-phosphopantothenate followed by the addition of cysteine resulting in the formation of (R)-4'-phospho-N-pantothenoylcysteine (PPC). PPC is decarboxylated in the next reaction to 4'-phosphopantetheine and then in two successive reactions converted to CoA by the enzymatic action of 4'-phosphopantetheine adenylyltransferase and dephospho-CoA kinase [PMID 12860978] [PMID 12614618]. The reactions in the biosynthetic route towards CoA parallel the reaction sequence obtained in bacteria but differ regarding the functionality of the involved enzymes. In plants every step is catalyzed by single monofunctional enzymes, whereas in bacteria and mammals bifunctional enzymes are employed [PMID 16415216].
